Menaquinone biosynthesis in Andreprevotia lacus DSM 23236

Class: Quinol/quinone metabolism. Proteins placed by automatic annotation (unreviewed entries).

Sub-pathway: menaquinol from 1,4-dihydroxy-2-naphthoate
Step 2 of 2: demethylmenaquinone methyltransferase (EC 2.1.1.163); 2-methoxy-6-polyprenyl-1,4-benzoquinol methylase (EC 2.1.1.201). Genes: ubiE (SAMN02745857_00424, A0A1W1X299)
  a 2-demethylmenaquinol + S-adenosyl-L-methionine = a menaquinol + S-adenosyl-L-homocysteine + H(+) [RHEA:42640]
  a 2-methoxy-6-(all-trans-polyprenyl)benzene-1,4-diol + S-adenosyl-L-methionine = a 5-methoxy-2-methyl-3-(all-trans-polyprenyl)benzene-1,4-diol + S-adenosyl-L-homocysteine + H(+) [RHEA:28286]
